Glycerophospholipid metabolism in Nostoc flagelliforme CCNUN1

Class: Membrane lipid metabolism. Proteins placed by automatic annotation (unreviewed entries).

Member: glycerol-3-phosphate dehydrogenase [NAD(P)(+)] (EC 1.1.1.94); glycerol-3-phosphate dehydrogenase (NAD(+)) (EC 1.1.1.8). Genes: gpsA (COO91_00574, A0A2K8SIT5)
  sn-glycerol 3-phosphate + NAD(+) = dihydroxyacetone phosphate + NADH + H(+) [RHEA:11092]
  sn-glycerol 3-phosphate + NADP(+) = dihydroxyacetone phosphate + NADPH + H(+) [RHEA:11096]
